A KEGG organism pathway
Organism: Citrobacter enshiensis (Prokaryotes > Bacteria > Enterobacteria > Citrobacter)
Genes are placed on KEGG's reference pathway by orthology. The organism may not use every step.

## Interactions and regulation (reference wiring, genes placed by orthology)
Key: -> activation, -| inhibition, => induced expression, =| repressed expression, --- binding, -+- dissociation, ..> indirect effect, -/- lost interaction, ... state change.
iscS -> sseA
iscS -> tusA
tusA -> tusD
tusD -> tusC; tusE
moaD --- moeB
moaD -> moaE
P2W74_13355 [ynjE] is linked to iscS (relation type not given)
iscS -> moeB
tusB -> tusC
iscS -> thiI
thiI --- thiF
thiS -> thiF

## Genes
iscS (P2W74_06230): cysteine desulfurase [K04487; EC 2.8.1.7]
sseA (P2W74_06280): 3-mercaptopyruvate sulfurtransferase [K01011; EC 2.8.1.1, 2.8.1.2]
tusA (P2W74_01125): sulfurtransferase TusA [K04085; EC 2.8.1.-]
tusB (P2W74_01745): sulfurtransferase complex subunit TusB [K07237]
tusC (P2W74_01740): sulfurtransferase complex subunit TusC [K07236]
tusD (P2W74_01735): sulfurtransferase complex subunit TusD [K07235; EC 2.8.1.-]
[EC:2.8.1.-]
tusE (P2W74_14655): sulfurtransferase TusE [K11179; EC 2.8.1.-]
moaE (P2W74_15630): molybdopterin synthase catalytic subunit MoaE [K03635; EC 2.8.1.12]
moaA (P2W74_15650): GTP 3',8-cyclase MoaA [K03639; EC 4.1.99.22]
moaD (P2W74_15635): molybdopterin synthase sulfur carrier subunit [K03636]
P2W74_13355: rhodanese-like domain-containing protein [K21028; EC 2.8.1.11]
moeB (P2W74_15420): molybdopterin-synthase adenylyltransferase MoeB [K21029; EC 2.7.7.80]
moaC (P2W74_15640): cyclic pyranopterin monophosphate synthase MoaC [K03637; EC 4.6.1.17]
mog (P2W74_19455): molybdopterin adenylyltransferase [K03831; EC 2.7.7.75]
moaB (P2W74_15645): molybdenum cofactor biosynthesis protein [K03638; EC 2.7.7.75]
thiI (P2W74_17375): tRNA 4-thiouridine(8) synthase ThiI [K03151; EC 2.8.1.4]
thiS (P2W74_21785): sulfur carrier protein ThiS [K03154]
thiF (P2W74_21780): thiazole biosynthesis adenylyltransferase ThiF [K03148; EC 2.7.7.73]

This pathway is Sulfur relay system - Citrobacter enshiensis.
KEGG pathway cens04122
Class: Genetic Information Processing > Folding, sorting and degradation
